Organism: Odocoileus virginianus. Proteins placed by automatic annotation (unreviewed entries).

Sub-pathway: hypotaurine from L-cysteine
Step 1 of 2: cysteine dioxygenase (EC 1.13.11.20). Genes: CDO1 (A0A6J0XEE3)
  L-cysteine + O2 = 3-sulfino-L-alanine + H(+) [RHEA:20441]

Pathway: taurine biosynthesis (organosulfur biosynthesis) in Odocoileus virginianus.
